Nitrate reduction (assimilation) in Jannaschia aquimarina

Class: Nitrogen metabolism. Proteins placed by automatic annotation (unreviewed entries).

Other members. Genes: nasD (jaqu_33820, A0A0D1EDM9)
